One subsystem of Gut microbiome atlas model msp_1032, a genome-scale metabolic model of unclassified Clostridiales 6 (metagenomic species pangenome msp_1032): 8 reactions.
The model file names no subsystems; reactions are grouped by the subsystem or pathway that their identifiers have in BiGG, VMH, KEGG or MetaCyc, so a group may be only a fragment of its pathway.

- 2 6-7-Dimethyl-8--1-D-ribityllumazine → Riboflavin + 4--1-D-Ribitylamino-5-aminouracil in the cytosol. 6,7-Dimethyl-8-(1-D-ribityl)lumazine:6,7-dimethyl-8-(1-D-ribityl) (EC 2.5.1.9), no gene assigned.
- ATP + Riboflavin → ADP + FMN in the cytosol. ATP:riboflavin 5'-phosphotransferase (EC 2.7.1.26), no gene assigned.
- ATP + FMN → PPi + FAD in the cytosol. ATP:FMN adenylyltransferase (EC 2.7.7.2), no gene assigned.
- 3 H2O + GTP → PPi + Formate + H+ + 2,5-Diamino-6-(5'-phosphoribosylamino)-4-pyrimidineone in the cytosol. GTP 7,8-8,9-dihydrolase (pyrophosphate-forming) (EC 3.5.4.25), no gene assigned.
- H2O + H+ + 2,5-Diamino-6-(5'-phosphoribosylamino)-4-pyrimidineone → NH3 + 5-Amino-6--5-phosphoribosylaminouracil in the cytosol. 2,5-Diamino-6-hydroxy-4-(5-phosphoribosylamino)-pyrimidine (EC 3.5.4.26), no gene assigned.
- NADPH + H+ + 5-Amino-6--5-phosphoribosylaminouracil → NADP + 5-Amino-6--5-phosphoribitylaminouracil in the cytosol. 5-amino-6-(5-phosphoribitylamino)uracil:NADP+ 1'-oxidoreductase (EC 1.1.1.193), no gene assigned.
- H2O + 5-Amino-6--5-phosphoribitylaminouracil → Phosphate + H+ + 4--1-D-Ribitylamino-5-aminouracil in the cytosol. pyrimidine phosphatase (EC 3.1.3.-), no gene assigned.
- D-Ribulose5-phosphate → Formate + H+ + 3-4-dihydroxy-2-butanone4-phosphate in the cytosol. 3,4-Dihydroxy-2-butanone 4-phosphate synthase (EC 4.1.99.12), no gene assigned.

Subsystem: Riboflavin metabolism